Lipid A biosynthesis in Chryseotalea WA131a

Genome GCA_025370075.1 (Bacteroidota); 9 of 9 orthologous groups present.

- LpxA, Acyl-[acyl carrier protein]--UDP-N-acetylglucosamine O-acyltransferase (COG1043; EC 2.3.1.129): KA713_02590 (UXE67513.1, 266 aa)
- LpxC, UDP-3-O-acyl-N-acetylglucosamine deacetylase (COG0774; EC 3.5.1.108): KA713_02595 (UXE67514.1, 465 aa)
- LpxD, UDP-3-O-[3-hydroxymyristoyl] glucosamine N-acyltransferase (COG1044; EC 2.3.1.191): KA713_02600 (UXE67515.1, 353 aa)
- LpxB, Lipid A disaccharide synthetase (COG0763; EC 2.4.1.182): KA713_11180 (UXE65063.1, 372 aa)
- LpxK, Tetraacyldisaccharide-1-P 4'-kinase (Lipid A 4'-kinase) (COG1663; EC 2.7.1.130): KA713_03175 (UXE67620.1, 349 aa)
- KdsA, 3-deoxy-D-manno-octulosonic acid (KDO) 8-phosphate synthase (COG2877; EC 2.5.1.55): KA713_13605 (UXE65506.1, 283 aa)
- KdsB, CMP-2-keto-3-deoxyoctulosonic acid synthetase (COG1212; EC 2.7.7.38): KA713_10920 (UXE65015.1, 250 aa)
- KdtA, 3-deoxy-D-manno-octulosonic-acid transferase (COG1519; EC 2.4.99.12;EC 2.4.99.13): KA713_05505 (UXE68043.1, 411 aa)
- LpxP, Palmitoleoyl-ACP: Kdo2-lipid-IV acyltransferase (COG1560; EC 2.3.1.242): KA713_05865 (UXE68113.1, 297 aa), KA713_07170 (UXE68350.1, 306 aa), KA713_14600 (UXE65693.1, 281 aa)
